L-proline biosynthesis in Vagococcus penaei

Class: Amino-acid biosynthesis. Proteins placed by automatic annotation (unreviewed entries).

Sub-pathway: L-glutamate 5-semialdehyde from L-glutamate
Step 1 of 2: glutamate 5-kinase (EC 2.7.2.11). Genes: proB (BW732_04485, A0A1Q2D581)
  L-glutamate + ATP = L-glutamyl 5-phosphate + ADP [RHEA:14877]
Step 2 of 2: glutamate-5-semialdehyde dehydrogenase (EC 1.2.1.41). Genes: proA (BW732_04490, A0A1Q2D5J3)
  L-glutamate 5-semialdehyde + phosphate + NADP(+) = L-glutamyl 5-phosphate + NADPH + H(+) [RHEA:19541]

Sub-pathway: L-proline from L-glutamate 5-semialdehyde
Step 1 of 1: pyrroline-5-carboxylate reductase (EC 1.5.1.2). Genes: proC (BW732_11080, A0A1Q2D8M3)
  L-proline + NADP(+) = (S)-1-pyrroline-5-carboxylate + NADPH + 2 H(+) [RHEA:14109]
  L-proline + NAD(+) = (S)-1-pyrroline-5-carboxylate + NADH + 2 H(+) [RHEA:14105]
